Merdicola_faecigallinarum_corn_gapFilled_adapted (ParkinsonLab/Chicken_microbiome): Reactions with no subsystem (part 2 of 2)
Organism: Candidatus Merdicola faecigallinarum
311 reactions and 20 genes.

- ATP + 5'-Phosphoribosylformylglycinamidine -> Phosphate + H+ + ADP + AIR in the cytosol. 2-(Formamido)-N1-(5-phosphoribosyl)acetamidine cyclo-ligase (ADP-forming) (EC 6.3.3.1), no gene assigned.
- H2O + ATP + CO2 + AIR -> Phosphate + 2 H+ + ADP + 5'-Phosphoribosyl-4-carboxy-5-aminoimidazole in the cytosol. phosphoribosylaminoimidazole carboxylase (ATP-dependent), no gene assigned.
- ATP + L-Aspartate + 5'-Phosphoribosyl-4-carboxy-5-aminoimidazole -> Phosphate + H+ + ADP + SAICAR in the cytosol. 1-(5-Phosphoribosyl)-5-amino-4-carboxyimidazole:L-aspartate ligase (ADP-forming) (EC 6.3.2.6), no gene assigned.
- SAICAR <-> H+ + AICAR + Fumarate in the cytosol. 1-(5'-Phosphoribosyl)-5-amino-4-(N-succinocarboxamide)-imidazole AMP-lyase (EC 4.3.2.2), no gene assigned.
- Adenylosuccinate <-> AMP + Fumarate in the cytosol. N6-(1,2-dicarboxyethyl)AMP AMP-lyase (fumarate-forming) (EC 4.3.2.2), no gene assigned.
- 2 H+ [extracellular space] + Fumarate [extracellular space] <-> 2 H+ [cytosol] + Fumarate [cytosol]. Transport of dicarboxylates, extracellular (EC 2.A.56.-.-), no gene assigned.
- Fumarate + S-Dihydroorotate -> Orotate + Succinate in the cytosol. Fumarate dependent DHORD (EC 1.3.98.1, 1.3.3.1), no gene assigned.
- PRPP + Orotate -> PPi + H+ + Orotidylic acid in the cytosol. Orotidine-5'-phosphate:diphosphate phospho-alpha-D-ribosyl-transferase (EC 2.4.2.10), no gene assigned.
- H+ + Orotidylic acid -> UMP + CO2 in the cytosol. orotidine-5'-phosphate carboxy-lyase (UMP-forming) (EC 4.1.1.23), no gene assigned.
- ATP + Formate + AICAR -> Phosphate + ADP + FAICAR in the cytosol. 5-formaminoimidazole-4-carboxamide-1-beta-D-ribofuranosyl 5'-monophosphate synthetase (EC 6.3.4.-, 6.3.4.23), no gene assigned.
- H2O + IMP <-> FAICAR in the cytosol. IMP 1,2-hydrolase (decyclizing) (EC 2.1.2.3, 3.5.4.10), no gene assigned.
- 2 Formate + NAD + 2 Oxidizedferredoxin -> H+ + NADH + 2 CO2 + 2 Reducedferredoxin in the cytosol. Formate oxidoreductase (EC 1.2.2.1), no gene assigned.
- 2 H+ + 5-10-Methylenetetrahydrofolate + 2 Reducedferredoxin -> 2 Oxidizedferredoxin + 5-Methyltetrahydrofolate in the cytosol. 5-methyltetrahydrofolate:ferredoxin oxidoreductase (EC 1.5.7.1), no gene assigned.
- 4 H+ [cytosol] + 2 Reducedferredoxin [cytosol] <-> 2 H+ [extracellular space] + 2 Oxidizedferredoxin [cytosol] + H2 [cytosol]. ferredoxin hydrogenase (chemiosmosis) (EC 1.12.7.2), no gene assigned.
- H2 [cytosol] <-> H2 [extracellular space]. hydrogen transport via diffusion (extracellular to periplasm), no gene assigned.
- H+ [cytosol] + NAD [cytosol] + 2 Na+ [cytosol] + 2 Reducedferredoxin [cytosol] -> NADH [cytosol] + 2 Na+ [extracellular space] + 2 Oxidizedferredoxin [cytosol]. Na(+)-translocating ferredoxin:NAD(+) oxidoreductase complex, no gene assigned.
- 3 H2O + 7,8-Dihydroneopterin 3'-triphosphate -> 3 Phosphate + 2 H+ + Dihydroneopterin in the cytosol. 2-Amino-4-hydroxy-6-(erythro-1,2,3-trihydroxypropyl) dihydropteridine triphosphate phosphohydrolase (alkaline optimum) (EC 3.1.3.2, 3.1.3.1), no gene assigned.
- Ornithine -> NH3 + L-Proline in the cytosol. L-ornithine ammonia-lyase (cyclizing; L-proline-forming) (EC 4.3.1.12), no gene assigned.
- ATP + NH3 + ribose-5-phosphate -> Phosphate + H+ + ADP + 5-Phosphoribosylamine in the cytosol. Ribose-5-phosphate:ammonia ligase (ADP-forming) (EC 6.3.4.7), no gene assigned.
- ATP + Glycine + 5-Phosphoribosylamine -> Phosphate + H+ + ADP + GAR in the cytosol. 5-Phospho-D-ribosylamine:glycine ligase (ADP-forming) (EC 6.3.4.13), no gene assigned.
- Ornithine + Carbamoylphosphate <-> Phosphate + H+ + Citrulline in the cytosol. Carbamoyl-phosphate:L-ornithine carbamoyltransferase (EC 2.1.3.3), no gene assigned.
- Putrescine + Carbamoylphosphate <-> Phosphate + H+ + N-Carbamoylputrescine in the cytosol. Carbamoyl-phosphate:putrescine carbamoyltransferase (EC 2.1.3.6), no gene assigned.
- CoA + NAD + 4MOP -> NADH + CO2 + Isovaleryl-CoA in the cytosol. 4-methyl-2-oxopentanoate:NAD+ oxidoreductase (CoA-mehtylpropanoylating) (EC 1.2.1.25), no gene assigned.
- 17 H+ + 12 NADPH + 6 Malonyl-CoA + Isovaleryl-CoA -> 5 H2O + 7 CoA + 12 NADP + 6 CO2 + fa11 in the cytosol. b-ketoacyl synthetase (Iso-C17:0), no gene assigned.
- H2O + S-Dihydroorotate <-> H+ + N-Carbamoyl-L-aspartate in the cytosol. (S)-Dihydroorotate amidohydrolase (EC 3.5.2.3), no gene assigned.
- L-Aspartate + Carbamoylphosphate <-> Phosphate + H+ + N-Carbamoyl-L-aspartate in the cytosol. Carbamoyl-phosphate:L-aspartate carbamoyltransferase (EC 2.1.3.2), no gene assigned.
- H+ + ATP + dUMP <-> ADP + dUDP in the cytosol. ATP:dUMP phosphotransferase (EC 2.7.4.12, 2.7.4.13, 2.7.4.9), no gene assigned.
- ATP + dUDP <-> ADP + dUTP in the cytosol. ATP:dUDP phosphotransferase (EC 2.7.4.6), no gene assigned.
- 5-10-Methylenetetrahydrofolate + dUMP -> Dihydrofolate + dTMP in the cytosol. 5,10-Methylenetetrahydrofolate:dUMP C-methyltransferase (EC 2.1.1.45), no gene assigned.
- 2-Dehydro-3-deoxy-L-pentonate -> H2O + 2,5-Dioxopentanoate in the cytosol. 2-Dehydro-3-deoxy-L-arabinonate hydro-lyase (EC 4.2.1.43), no gene assigned.
- H2O + Nebularine <-> Purine + D-Ribose in the cytosol. N-D-ribosylpurine ribohydrolase (EC 3.2.2.1), no gene assigned.
- ATP + Shikimate -> H+ + ADP + 3-phosphoshikimate in the cytosol. ATP:shikimate 3-phosphotransferase (EC 2.7.1.71), no gene assigned.
- Phosphoenolpyruvate + 3-phosphoshikimate <-> Phosphate + 5-enolpyruvyl-3-phosphoshikimate in the cytosol. rxn11165, no gene assigned.
- 5-enolpyruvyl-3-phosphoshikimate <-> Phosphate + Chorismate in the cytosol. rxn11038, no gene assigned.
- NH3 + Chorismate <-> H2O + ADC in the cytosol. PABB, no gene assigned.
- ADC -> H+ + Pyruvate + ABEE in the cytosol. 4-amino-4-deoxychorismate pyruvate-lyase (EC 4.1.3.38), no gene assigned.
- CTP + KDO -> PPi + H+ + CMP-KDO in the cytosol. CTP:3-deoxy-D-manno-octulosonate cytidylyltransferase (EC 2.7.7.38), no gene assigned.
- NAD + D-Lyxitol <-> H+ + NADH + D-Lyxulose in the cytosol. D-arabinitol:NAD 4-oxidoreductase (EC 1.1.1.11), no gene assigned.
- Xylose <-> D-Lyxulose in the cytosol. D-xylose aldose-ketose-isomerase (EC 5.3.1.5), no gene assigned.
- CTP + 2-C-methyl-D-erythritol4-phosphate <-> PPi + 4--cytidine5-diphospho-2-C-methyl-D-erythritol in the cytosol. CTP: 2-C-Methyl-D-erythritol 4-phosphate cytidylyltransferase (EC 2.7.7.60), no gene assigned.
- ATP + 4--cytidine5-diphospho-2-C-methyl-D-erythritol -> H+ + ADP + 2-phospho-4--cytidine5-diphospho-2-C-methyl-D-erythritol in the cytosol. ATP:4-(Cytidine 5'-diphospho)-2-C-methyl-D-erythritol 2-phosphotransferase (EC 2.7.1.148), no gene assigned.
- 2-phospho-4--cytidine5-diphospho-2-C-methyl-D-erythritol -> CMP + 2-C-methyl-D-erythritol2-4-cyclodiphosphate in the cytosol. 2-Phospho-4-(cytidine 5'-diphospho)-2-C-methyl-D-erythritol CMP-lyase (cyclizing) (EC 4.6.1.12), no gene assigned.
- Sedoheptulose7-phosphate <-> D-Glycero-D-manno-heptose7-phosphate in the cytosol. D-glycero-beta-D-manno-heptose-7-phosphate aldose-ketose-isomerase (EC 5.3.1.28), no gene assigned.
- ATP + D-Glycero-D-manno-heptose7-phosphate -> H+ + ADP + D-Glycero-D-manno-heptose1-7-bisphosphate in the cytosol. ATP:D-glycero-beta-D-manno-heptose 7-phosphate 1-phosphotransferase (EC 2.7.1.167), no gene assigned.
- H2O + D-Glycero-D-manno-heptose1-7-bisphosphate -> Phosphate + D-Glycero-D-manno-heptose1-phosphate in the cytosol. D-glycero-beta-D-manno-heptose 1,7-bisphosphate 7-phosphohydrolase (EC 3.1.3.82), no gene assigned.
- ATP + D-Glycero-D-manno-heptose1-phosphate <-> PPi + ADP-D-glycero-D-manno-heptose in the cytosol. ATP:D-glycero-beta-D-manno-heptose 1-phosphate adenylyltransferase (EC 2.7.7.70), no gene assigned.
- ADP-D-glycero-D-manno-heptose <-> ADP-L-glycero-D-manno-heptose in the cytosol. ADP-D-glycero-D-manno-heptose 6-epimerase (EC 5.1.3.20), no gene assigned.
- NADP + 2-C-methyl-D-erythritol4-phosphate <-> H+ + NADPH + 1-deoxy-D-xylulose5-phosphate in the cytosol. 1-Deoxy-D-xylulose-5-phosphate isomeroreductase (EC 1.1.1.267), no gene assigned.
- 5-10-Methylenetetrahydrofolate + FADH2 + dUMP -> H+ + Tetrahydrofolate + FAD + dTMP in the cytosol. 5,10-methylenetetrahydrofolate,NADPH:dUMP C-methyltransferase (EC 2.1.1.148), no gene assigned.
- H2O + 5-Amino-6--5-phosphoribitylaminouracil -> Phosphate + 4--1-D-Ribitylamino-5-aminouracil in the cytosol. pyrimidine phosphatase (EC 3.1.3.104), no gene assigned.
- Riboflavin [extracellular space] <-> Riboflavin [cytosol]. Riboflavin permease, no gene assigned.
- CTP + Riboflavin -> H+ + CDP + FMN in the cytosol. CTP:riboflavin 5'-phosphotransferase (EC 2.7.1.161), no gene assigned.
- ATP + FMN <-> PPi + FAD in the cytosol. ATP:FMN adenylyltransferase (EC 2.7.7.2), no gene assigned.
- H+ [extracellular space] + L-Leucine [extracellular space] <-> H+ [cytosol] + L-Leucine [cytosol]. Branched chain amino acid:H+ symporter (Leucine), no gene assigned.
- L-Tryptophan + 4MOP <-> Indolepyruvate + L-Leucine in the cytosol. Aminotransferase, no gene assigned.
- H+ [extracellular space] + L-Isoleucine [extracellular space] <-> H+ [cytosol] + L-Isoleucine [cytosol]. Branched chain amino acid:H+ symporter (Isoleucine), no gene assigned.
- H+ [extracellular space] + L-Histidine [extracellular space] <-> H+ [cytosol] + L-Histidine [cytosol]. HISt2, no gene assigned.
- H+ [extracellular space] + L-Threonine [extracellular space] <-> H+ [cytosol] + L-Threonine [cytosol]. THRt2, no gene assigned.
- H+ [extracellular space] + L-Tyrosine [extracellular space] <-> H+ [cytosol] + L-Tyrosine [cytosol]. TYRt6 (EC 2.A.3.1.-), no gene assigned.
- H+ [extracellular space] + L-Arginine [extracellular space] <-> H+ [cytosol] + L-Arginine [cytosol]. Arginine symporter, no gene assigned.
- H2O + L-Arginine -> NH3 + Citrulline in the cytosol. L-Arginine iminohydrolase (EC 3.5.3.6), no gene assigned.
- H+ + L-Arginine -> CO2 + Agmatine in the cytosol. L-arginine carboxy-lyase (agmatine-forming) (EC 4.1.1.19), no gene assigned.
- H2O + Agmatine -> NH3 + N-Carbamoylputrescine in the cytosol. Agmatine iminohydrolase (EC 3.5.3.12), no gene assigned.
- L-Arginine [extracellular space] + Ornithine [cytosol] <-> L-Arginine [cytosol] + Ornithine [extracellular space]. arginine/ornithine antiporter (periplasm), no gene assigned.
- H+ [extracellular space] + L-Phenylalanine [extracellular space] <-> H+ [cytosol] + L-Phenylalanine [cytosol]. PHEt6 (EC 2.A.3.1.-), no gene assigned.
- H+ [extracellular space] + L-Serine [extracellular space] <-> H+ [cytosol] + L-Serine [cytosol]. SERt2 (EC 2.A.42.-.-), no gene assigned.
- L-Serine + CDP-1,2-dioctadecanoylglycerol -> 2 H+ + CMP + phosphatidylserine dioctadecanoyl in the cytosol. Phosphatidylserine syntase (n-C18:0) (EC 2.7.8.8), no gene assigned.
- 2 H+ + phosphatidylserine dioctadecanoyl -> CO2 + phosphatidylethanolamine dioctadecanoyl in the cytosol. Phosphatidylserine decarboxylase (n-C18:0) (EC 4.1.1.65), no gene assigned.
- L-Serine + CDP-1,2-diisoheptadecanoylglycerol -> 2 H+ + CMP + Diisoheptadecanoylphosphatidylserine in the cytosol. isoheptadecanoyl-CDPdiacylglycerol-serine O-phosphatidyltransferase (EC 2.7.8.8), no gene assigned.
- 2 H+ + Diisoheptadecanoylphosphatidylserine <-> CO2 + Diisoheptadecanoylphosphatidylethanolamine in the cytosol. isoheptadecanoyl-phosphatidylserine decarboxylase (EC 4.1.1.65), no gene assigned.
- L-Serine + CDP-1,2-dianteisoheptadecanoylglycerol -> 2 H+ + CMP + Dianteisoheptadecanoylphosphatidylserine in the cytosol. anteisoheptadecanoyl-CDPdiacylglycerol-serine O-phosphatidyltransferase (EC 2.7.8.8), no gene assigned.
- 2 H+ + Dianteisoheptadecanoylphosphatidylserine <-> CO2 + Dianteisoheptadecanoylphosphatidylethanolamine in the cytosol. anteisoheptadecanoyl-phosphatidylserine decarboxylase (EC 4.1.1.65), no gene assigned.
- H+ [extracellular space] + PAN [extracellular space] <-> H+ [cytosol] + PAN [cytosol]. Pantothenate reversible transport via proton symport, no gene assigned.
- ATP + PAN -> H+ + ADP + 4-phosphopantothenate in the cytosol. ATP:pantothenate 4'-phosphotransferase (EC 2.7.1.33), no gene assigned.
- CTP + L-Cysteine + 4-phosphopantothenate -> Phosphate + H+ + CDP + (R)-4'-Phosphopantothenoyl-L-cysteine in the cytosol. phosphopantothenate-cysteine ligase, no gene assigned.
- H+ + (R)-4'-Phosphopantothenoyl-L-cysteine -> CO2 + Phosphopantetheine in the cytosol. N-[(R)-4'-Phosphopantothenoyl]-L-cysteine carboxy-lyase (EC 4.1.1.36), no gene assigned.
- ATP + Phosphopantetheine <-> PPi + Dephospho-CoA in the cytosol. ATP:pantetheine-4'-phosphate adenylyltransferase (EC 2.7.7.3), no gene assigned.
- ATP + Dephospho-CoA -> H+ + ADP + CoA in the cytosol. ATP:dephospho-CoA 3'-phosphotransferase (EC 2.7.1.24), no gene assigned.
- Phosphoenolpyruvate [cytosol] + N-Acetyl-D-glucosamine [extracellular space] -> Pyruvate [cytosol] + N-Acetyl-D-glucosamine 6-phosphate [cytosol]. N-Acetyl-D-glucosamine transport via PEP:Pyr PTS, no gene assigned.
- H+ [extracellular space] + L-Alanine [extracellular space] <-> H+ [cytosol] + L-Alanine [cytosol]. L-alanine transport in via proton symport, no gene assigned.
- H+ [extracellular space] + L-Asparagine [extracellular space] <-> H+ [cytosol] + L-Asparagine [cytosol]. L-asparagine transport in via proton symport, no gene assigned.
- H2O + L-Asparagine -> NH3 + L-Aspartate in the cytosol. L-Asparagine amidohydrolase (EC 3.5.1.1, 3.5.1.38), no gene assigned.
- GTP + L-Aspartate + IMP -> Phosphate + 2 H+ + GDP + Adenylosuccinate in the cytosol. IMP:L-aspartate ligase (GDP-forming) (EC 6.3.4.4), no gene assigned.
- H+ [extracellular space] + Glycine [extracellular space] <-> H+ [cytosol] + Glycine [cytosol]. glycine transport in/out via proton symport (EC 2.A.3.1.-), no gene assigned.
- 2 H+ [extracellular space] + Sulfate [extracellular space] <-> 2 H+ [cytosol] + Sulfate [cytosol]. sulfate transport in via proton symport (EC 2.A.53.-.-), no gene assigned.
- Phosphoenolpyruvate [cytosol] + Sucrose [extracellular space] -> Pyruvate [cytosol] + 6-Phosphosucrose [cytosol]. sucrose transport via PEP:Pyr PTS, no gene assigned.
- H+ [extracellular space] + L-Tryptophan [extracellular space] <-> H+ [cytosol] + L-Tryptophan [cytosol]. L-tryptophan transport in via proton symport (EC 2.A.3.1.-), no gene assigned.
- H+ [extracellular space] + L-Valine [extracellular space] <-> H+ [cytosol] + L-Valine [cytosol]. L-valine transport in via proton symport, no gene assigned.
- H+ [extracellular space] + Xylose [extracellular space] <-> H+ [cytosol] + Xylose [cytosol]. D-xylose transport in via proton symport, no gene assigned.
- H+ [extracellular space] + Choline [extracellular space] <-> H+ [cytosol] + Choline [cytosol]. choline transport via proton symport (periplasm), no gene assigned.
- NADP + Choline <-> H+ + NADPH + Betaine aldehyde in the cytosol. rxn12191 (EC 1.1.1.-, 1.1.1.1), no gene assigned.
- H2O + NADP + Betaine aldehyde <-> 2 H+ + NADPH + BET in the cytosol. p-Cumic alcohol:NADP+ oxidoreductase (EC 1.2.1.8), no gene assigned.
- H+ [cytosol] + 2 Cl- [extracellular space] <-> H+ [extracellular space] + 2 Cl- [cytosol]. Chloride/proton antiport, no gene assigned.
- 8 Isopentenyldiphosphate + Farnesyldiphosphate -> 8 PPi + 8 H+ + Bactoprenyl diphosphate in the cytosol. Undecaprenyl diphosphate synthase (EC 2.5.1.31), no gene assigned.
- H+ [extracellular space] + Thiamin [extracellular space] <-> H+ [cytosol] + Thiamin [cytosol]. Thiamine transporter, no gene assigned.
- ATP + Thiamin -> H+ + AMP + TPP in the cytosol. ATP:thiamine diphosphotransferase (EC 2.7.6.2), no gene assigned.
- H+ [extracellular space] + L-Cysteine [extracellular space] <-> H+ [cytosol] + L-Cysteine [cytosol]. L-cysteine reversible transport via proton symport, no gene assigned.
- NAD + GTP -> H+ + NADP + GDP in the cytosol. NAD kinase (GTP) (EC 2.7.1.23), no gene assigned.
- 14 H+ + 10 NADPH + Acetoacetyl-ACP + 4 Malonyl-acyl-carrierprotein- -> 5 H2O + 10 NADP + 4 CO2 + Dodecanoyl-ACP + 4 ACP in the cytosol. Fatty acid biosynthesis (n-C12:0), no gene assigned.
- Glycerol-3-phosphate + strcoa -> CoA + 1-octadecanoyl-sn-glycerol 3-phosphate in the cytosol. acyl-CoA:sn-glycerol-3-phosphate 1-O-acyltransferase (EC 2.3.1.15), no gene assigned.
- H+ + strcoa + 1-octadecanoyl-sn-glycerol 3-phosphate -> CoA + 1,2-dioctadecanoyl-sn-glycerol 3-phosphate in the cytosol. stearoyl-1-acylglycerol-3-phosphate O-acyltransferase (EC 2.3.1.51), no gene assigned.
- CTP + 1,2-dioctadecanoyl-sn-glycerol 3-phosphate -> PPi + H+ + CDP-1,2-dioctadecanoylglycerol in the cytosol. CDP-diacylglycerol synthetase (n-C18:0) (EC 2.7.7.41), no gene assigned.
- Glycerol-3-phosphate + CDP-1,2-dioctadecanoylglycerol -> CMP + Phosphatidylglycerophosphate dioctadecanoyl in the cytosol. Phosphatidylglycerol synthase (n-C18:0) (EC 2.7.8.5), no gene assigned.
- H2O + Phosphatidylglycerophosphate dioctadecanoyl -> Phosphate + H+ + Phosphatidylglycerol dioctadecanoyl in the cytosol. phosphatidylglycerol phosphate phosphatase (n-C18:0) (EC 3.1.3.27), no gene assigned.
- 2 Phosphatidylglycerol dioctadecanoyl <-> Glycerol + Stearoylcardiolipin (B. subtilis) in the cytosol. stearoyl-cardiolipin synthase, no gene assigned.
- 2 Diisoheptadecanoylphosphatidylglycerol <-> Glycerol + Isoheptadecanoylcardiolipin (B. subtilis) in the cytosol. isoheptadecanoyl-cardiolipin synthase, no gene assigned.
- 2 Dianteisoheptadecanoylphosphatidylglycerol <-> Glycerol + Anteisoheptadecanoylcardiolipin (B. subtilis) in the cytosol. anteisoheptadecanoyl-cardiolipin synthase, no gene assigned.
- Glycerol-3-phosphate + fa11coa -> CoA + 1-isoheptadecanoyl-sn-glycerol 3-phosphate in the cytosol. isoheptadecanoyl-glycerol-3-phosphate O-acyltransferase (EC 2.3.1.15), no gene assigned.
- fa11coa + 1-isoheptadecanoyl-sn-glycerol 3-phosphate -> H+ + CoA + 1,2-diisoheptadecanoyl-sn-glycerol 3-phosphate in the cytosol. isoheptadecanoyl-1-acylglycerol-3-phosphate O-acyltransferase (EC 2.3.1.51), no gene assigned.
- CTP + 1,2-diisoheptadecanoyl-sn-glycerol 3-phosphate <-> PPi + H+ + CDP-1,2-diisoheptadecanoylglycerol in the cytosol. isoheptadecanoyl-phosphatidate cytidylyltransferase (EC 2.7.7.41), no gene assigned.
- Glycerol-3-phosphate + CDP-1,2-diisoheptadecanoylglycerol <-> CMP + Diisoheptadecanoylphosphatidylglycerophosphate in the cytosol. isoheptadecanoyl-CDPdiacylglycerol:sn-glycerol-3-phosphate 3-phosphatidyltransferase (EC 2.7.8.5), no gene assigned.
- H2O + Diisoheptadecanoylphosphatidylglycerophosphate -> Phosphate + H+ + Diisoheptadecanoylphosphatidylglycerol in the cytosol. isoheptadecanoyl-Phosphatidylglycerophosphate phosphohydrolase (EC 3.1.3.27), no gene assigned.
- Glycerol-3-phosphate + fa12coa -> CoA + 1-anteisoheptadecanoyl-sn-glycerol 3-phosphate in the cytosol. anteisoheptadecanoyl-glycerol-3-phosphate O-acyltransferase (EC 2.3.1.15), no gene assigned.
- fa12coa + 1-anteisoheptadecanoyl-sn-glycerol 3-phosphate -> H+ + CoA + 1,2-dianteisoheptadecanoyl-sn-glycerol 3-phosphate in the cytosol. anteisoheptadecanoyl-1-acylglycerol-3-phosphate O-acyltransferase (EC 2.3.1.51), no gene assigned.
- CTP + 1,2-dianteisoheptadecanoyl-sn-glycerol 3-phosphate <-> PPi + H+ + CDP-1,2-dianteisoheptadecanoylglycerol in the cytosol. anteisoheptadecanoyl-phosphatidate cytidylyltransferase (EC 2.7.7.41), no gene assigned.
- Glycerol-3-phosphate + CDP-1,2-dianteisoheptadecanoylglycerol <-> CMP + Dianteisoheptadecanoylphosphatidylglycerophosphate in the cytosol. anteisoheptadecanoyl-CDPdiacylglycerol:sn-glycerol-3-phosphate 3-phosphatidyltransferase (EC 2.7.8.5), no gene assigned.
- H2O + Dianteisoheptadecanoylphosphatidylglycerophosphate -> Phosphate + H+ + Dianteisoheptadecanoylphosphatidylglycerol in the cytosol. anteisoheptadecanoyl-Phosphatidylglycerophosphate phosphohydrolase (EC 3.1.3.27), no gene assigned.
- 2 H+ + NH3 + NADPH + tetrahydrodipicolinate <-> NADP + meso-2,6-Diaminopimelate in the cytosol. diaminopimelate dehydrogenase, no gene assigned.
- Pyridoxol [extracellular space] <-> Pyridoxol [cytosol]. vitamin B6 transport (Plasma membrane), no gene assigned.
- ATP + Pyridoxol -> H+ + ADP + Pyridoxine phosphate in the cytosol. ATP:pyridoxine 5'-phosphotransferase (EC 2.7.1.-, 2.7.1.35), no gene assigned.
- NAD + Pyridoxine phosphate <-> H+ + NADH + Pyridoxal phosphate in the cytosol. pyridoxine 5'-phosphate oxidase (anaerboic, no gene assigned.
- H+ + NADPH + L-Aspartate4-semialdehyde + Putrescine <-> H2O + NADP + (2S)-2-amino-5-[(3-aminopropyl)amino]pentanoate in the cytosol. carboxyspermidine:NADP+ oxidoreductase (EC 1.5.1.-, 1.5.1.43), no gene assigned.
- H+ + (2S)-2-amino-5-[(3-aminopropyl)amino]pentanoate -> CO2 + Spermidine in the cytosol. carboxyspermidine carboxy-lyase (spermidine-forming) (EC 4.1.1.-, 4.1.1.96), no gene assigned.
- 3 H2O + Maltooctaose -> 4 Maltose in the extracellular space. alpha or beta glcosidase (acting on maltooctaose) (EC 3.2.1.1), no gene assigned.
- H+ [extracellular space] + Maltose [extracellular space] <-> H+ [cytosol] + Maltose [cytosol]. maltose transport in via proton symport, no gene assigned.
- Phosphate + Maltose <-> D-Glucose + Glucose-1-phosphate in the cytosol. rxn11139, no gene assigned.
- ATP + D-Glucose -> H+ + ADP + D-glucose-6-phosphate in the cytosol. ATP:D-glucose 6-phosphotransferase (EC 2.7.1.1, 2.7.1.2), no gene assigned.
- 2 H2O + Maltohexaose -> 3 Maltose in the extracellular space. alpha or beta glcosidase (acting on maltohexose) (EC 3.2.1.1), no gene assigned.
- 5 H2O + Maltoundecaose -> D-Glucose + 5 Maltose in the extracellular space. alpha or beta glcosidase (acting on maltoundecaose) (EC 3.2.1.1), no gene assigned.
- H2O [cytosol] + ATP [cytosol] + D-Glucose [extracellular space] -> Phosphate [cytosol] + H+ [cytosol] + ADP [cytosol] + D-Glucose [cytosol]. D-Glucose-ABC transport (EC 7.5.2.-), no gene assigned.
- H+ [extracellular space] + XAN [extracellular space] <-> H+ [cytosol] + XAN [cytosol]. Xanthine ion-coupled transport (EC 2.A.40.-.-), no gene assigned.
- CoA [extracellular space] <-> CoA [cytosol]. CoA transporter, no gene assigned.
- H2O + UDP-glucose -> 2 H+ + UMP + Glucose-1-phosphate in the cytosol. UDP-glucose glucophosphohydrolase (EC 3.6.1.23, 3.6.1.9, 3.6.1.19), no gene assigned.
- H2O [cytosol] + ATP [cytosol] + Amylotriose [extracellular space] -> Phosphate [cytosol] + H+ [cytosol] + ADP [cytosol] + Amylotriose [cytosol]. ATP phosphohydrolase (disaccharide-importing) (EC 3.6.3.18, 7.5.2.2), no gene assigned.
- H2O + Amylotriose -> D-Glucose + Maltose in the cytosol. Maltodextrin glucosidase (maltotriose) (EC 3.2.1.20), no gene assigned.
- H+ [extracellular space] + CELB [extracellular space] <-> H+ [cytosol] + CELB [cytosol]. Cellobiose transport via proton symport, no gene assigned.
- H2O [cytosol] + ATP [cytosol] + Maltotetraose [extracellular space] -> Phosphate [cytosol] + H+ [cytosol] + ADP [cytosol] + Maltotetraose [cytosol]. ATP phosphohydrolase (disaccharide-importing) (EC 3.6.3.18, 7.5.2.2), no gene assigned.
- H2O [cytosol] + ATP [cytosol] + Maltoheptaose [extracellular space] -> Phosphate [cytosol] + H+ [cytosol] + ADP [cytosol] + Maltoheptaose [cytosol]. ATP phosphohydrolase (disaccharide-importing) (EC 3.6.3.18, 7.5.2.2), no gene assigned.
- ddca [cytosol] <-> ddca [extracellular space]. Fatty acid (dodecanoate) transport via facilitated irreversible diffusion (extracellular to periplasm), no gene assigned.
- H2O [cytosol] + ATP [cytosol] + Maltodextrin [extracellular space] -> Phosphate [cytosol] + H+ [cytosol] + ADP [cytosol] + Maltodextrin [cytosol]. rxn11140, no gene assigned.
- 3 H2O + Maltodextrin -> 4 D-Glucose in the cytosol. maltodextrin glucosidase (EC 3.2.1.20), no gene assigned.
- branching glycogen -> Glycogen in the cytosol. 1,4-alpha-glucan branching enzyme (glycogen -> bglycogen) (EC 2.4.1.18), no gene assigned.
- Amylose <-> Glycogen in the cytosol. 1,4-alpha-glucan branching enzyme (EC 2.4.1.18), no gene assigned.
- Starch <-> Dextrin in the cytosol. alpha-amylase (EC 3.2.1.1), no gene assigned.
- 4 H2O + starch (n=27, 3xalpha1-6, 23xalpha1-4)-e0 -> 4 Maltose + starch (n=19, 3xalpha1-6, 15xalpha1-4)-e0 in the extracellular space. beta-amylase (exo, acting on 4 maltose residues at non-reducing end), no gene assigned.
- 6 H2O + Maltotridecaose-e0 -> D-Glucose + 6 Maltose in the extracellular space. alpha or beta glcosidase (acting on maltotridecaose), no gene assigned.
- H2O [cytosol] + ATP [cytosol] + Zn2+ [extracellular space] -> Phosphate [cytosol] + H+ [cytosol] + ADP [cytosol] + Zn2+ [cytosol]. zinc transport via ABC system (EC 3.A.1.15.-, 7.2.2.s), encoded by k141_238_8888_10633 or k141_238_10995_13187 or k141_241_9519_11276.
- H2O [cytosol] + ATP [cytosol] + Zn2+ [cytosol] -> Phosphate [cytosol] + H+ [cytosol] + ADP [cytosol] + Zn2+ [extracellular space]. Zn2+-exporting ATPase (EC 3.6.3.5, 7.2.2.j), encoded by k141_238_8888_10633 or k141_238_10995_13187 or k141_241_9519_11276.
- Zn2+ [cytosol] + 2 H+ [extracellular space] <-> 2 H+ [cytosol] + Zn2+ [extracellular space]. zinc (Zn+2) transport out via proton antiport (periplasm), no gene assigned.
- H2O [cytosol] + ATP [cytosol] + Co2+ [extracellular space] -> Phosphate [cytosol] + H+ [cytosol] + ADP [cytosol] + Co2+ [cytosol]. Cobalt-ABC transport, encoded by k141_238_8888_10633 or k141_238_11349_13190 or k141_248_13139_14980.
- H2O [cytosol] + ATP [cytosol] + Co2+ [cytosol] -> Phosphate [cytosol] + H+ [cytosol] + ADP [cytosol] + Co2+ [extracellular space]. Cobalt (Co+2) ABC transporter (periplasm), encoded by k141_238_8888_10633 or k141_238_11349_13190 or k141_248_13139_14980.
- H2O [cytosol] + ATP [cytosol] + Ni2+ [extracellular space] -> Phosphate [cytosol] + H+ [cytosol] + ADP [cytosol] + Ni2+ [cytosol]. nickel transport via ABC system (EC 3.6.3.24, 7.2.2.i), encoded by k141_119_8705_6126 or k141_238_8888_10633 or k141_238_11349_13190 or k141_248_13139_14980.
- H2O [cytosol] + ATP [cytosol] + Ni2+ [cytosol] -> Phosphate [cytosol] + H+ [cytosol] + ADP [cytosol] + Ni2+ [extracellular space]. Nickle (Ni+2) ABC transporter (periplasm), encoded by k141_119_8705_6126 or k141_238_8888_10633 or k141_238_11349_13190 or k141_248_13139_14980.
- H2O [cytosol] + ATP [cytosol] + Ca2+ [cytosol] -> Phosphate [cytosol] + H+ [cytosol] + ADP [cytosol] + Ca2+ [extracellular space]. calcium efflux  via ABC system (EC 3.6.3.-, 3.6.3.8, 7.2.2.h), encoded by k141_141_17162_14457 or k141_163_10985_8409 or k141_238_8888_10633.
- H2O [cytosol] + ATP [cytosol] + Ca2+ [extracellular space] -> Phosphate [cytosol] + H+ [cytosol] + ADP [cytosol] + Ca2+ [cytosol]. calcium transport via ABC system (EC 3.6.3.-), encoded by k141_141_17162_14457 or k141_163_10985_8409 or k141_238_8888_10633.
- H2O [cytosol] + ATP [cytosol] + Cd2+ [cytosol] -> Phosphate [cytosol] + H+ [cytosol] + ADP [cytosol] + Cd2+ [extracellular space]. Cadmium-translocating P-type ATPase (EC 3.6.3.3, 3.6.3.46, 3.A.3.-.-), encoded by k141_141_17141_14544 or k141_238_10995_13187 or k141_238_8846_10624.
- H2O [cytosol] + ATP [cytosol] + Cd2+ [extracellular space] -> Phosphate [cytosol] + H+ [cytosol] + ADP [cytosol] + Cd2+ [cytosol]. cadmium transport in via ABC system, encoded by k141_141_17141_14544 or k141_238_10995_13187 or k141_238_8846_10624.
- H2O [cytosol] + ATP [cytosol] + Cu2+ [cytosol] -> Phosphate [cytosol] + H+ [cytosol] + ADP [cytosol] + Cu2+ [extracellular space]. Copper-transporting ATPase (EC 3.6.3.-, 3.6.3.4, 3.A.3.-.-), encoded by k141_238_8888_10633 or k141_238_10986_13187.
- H2O [cytosol] + ATP [cytosol] + Cu2+ [extracellular space] -> Phosphate [cytosol] + H+ [cytosol] + ADP [cytosol] + Cu2+ [cytosol]. Copper transport via ABC system, encoded by k141_238_8888_10633 or k141_238_10986_13187.